MapMan bin: Carbohydrate metabolism > plastidial glycolysis
Species: Anthoceros agrestis
Database: MapMan bin assignment (PLAZA 5.0)
Identifier: 3.12
Parent bin: Carbohydrate metabolism
Child terms with annotated genes: Carbohydrate metabolism > plastidial glycolysis > ATP-dependent phosphofructokinase (1); Carbohydrate metabolism > plastidial glycolysis > fructose-1,6-bisphosphate aldolase (2); Carbohydrate metabolism > plastidial glycolysis > phosphoglycerate kinase (1); Carbohydrate metabolism > plastidial glycolysis > phosphoglycerate mutase (2); Carbohydrate metabolism > plastidial glycolysis > enolase (1); Carbohydrate metabolism > plastidial glycolysis > pyruvate kinase (3)

Carbohydrate metabolism > plastidial glycolysis > ATP-dependent phosphofructokinase (1):
AagrBONN_evm.TU.Sc2ySwM_228.132

Carbohydrate metabolism > plastidial glycolysis > fructose-1,6-bisphosphate aldolase (2):
AagrBONN_evm.TU.Sc2ySwM_344.414, AagrBONN_evm.TU.Sc2ySwM_362.2425

Carbohydrate metabolism > plastidial glycolysis > phosphoglycerate kinase (1):
- AagrBONN_evm.TU.Sc2ySwM_368.2539

Carbohydrate metabolism > plastidial glycolysis > phosphoglycerate mutase (2):
- AagrBONN_evm.TU.Sc2ySwM_344.2390
- AagrBONN_evm.TU.Sc2ySwM_344.5398

Carbohydrate metabolism > plastidial glycolysis > enolase (1):
AagrBONN_evm.TU.Sc2ySwM_228.471

Carbohydrate metabolism > plastidial glycolysis > pyruvate kinase (3):
AagrBONN_evm.TU.Sc2ySwM_340.17, AagrBONN_evm.TU.Sc2ySwM_344.4845, AagrBONN_evm.TU.Sc2ySwM_344.768
